Organism: Zoysia japonica ssp. nagirizaki
Source: MapMan bin assignment (PLAZA 5.0)

Genes assigned to this bin (14):
Zjn_sc00002.1.g08630.1.sm.mkhc, Zjn_sc00013.1.g06030.1.sm.mkhc, Zjn_sc00003.1.g06660.1.am.mk, Zjn_sc00022.1.g06340.1.am.mk, Zjn_sc00014.1.g06340.1.am.mkhc, Zjn_sc00014.1.g08680.1.sm.mkhc, Zjn_sc00105.1.g00490.1.am.mk, Zjn_sc00056.1.g04540.1.am.mk, Zjn_sc04407.1.g00010.1.sm.mk, Zjn_sc00014.1.g08660.1.sm.mkhc, Zjn_sc00007.1.g09940.1.am.mk, Zjn_sc00053.1.g00220.1.sm.mk, Zjn_sc00060.1.g01750.1.sm.mk, Zjn_sc00013.1.g08580.1.sm.mkhc

MapMan bin: Cytoskeleton organisation > microfilament network > actin polymerisation > actin-depolymerizing factor (ADF)
Identifier: 20.2.2.8
Parent bin: Cytoskeleton organisation > microfilament network > actin polymerisation
